UMP biosynthesis via de novo pathway in Acetomicrobium mobile DSM 13181

Class: Pyrimidine metabolism. Proteins placed by automatic annotation (unreviewed entries).

Sub-pathway: (S)-dihydroorotate from bicarbonate
Step 2 of 3: aspartate carbamoyltransferase (EC 2.1.3.2). Genes: pyrB (Anamo_0624, I4BVG8)
  carbamoyl phosphate + L-aspartate = N-carbamoyl-L-aspartate + phosphate + H(+) [RHEA:20013]
Step 3 of 3: dihydroorotase (EC 3.5.2.3). Genes: pyrC (Anamo_0625, I4BVG9)
  (S)-dihydroorotate + H2O = N-carbamoyl-L-aspartate + H(+) [RHEA:24296]

Sub-pathway: UMP from orotate
Step 1 of 2: orotate phosphoribosyltransferase (EC 2.4.2.10). Genes: pyrE (Anamo_0629, I4BVH3)
  orotidine 5'-phosphate + diphosphate = orotate + 5-phospho-alpha-D-ribose 1-diphosphate [RHEA:10380]
Step 2 of 2: orotidine-5'-phosphate decarboxylase (EC 4.1.1.23). Genes: pyrF (Anamo_0628, I4BVH2)
  orotidine 5'-phosphate + H(+) = UMP + CO2 [RHEA:11596]

Not placed at a step:
Member. Genes: pyrD (Anamo_0627, I4BVH1)
  (S)-dihydroorotate + A = orotate + AH2 [RHEA:18073]
Other members. Genes: Anamo_1358 (I4BXG0)
